EMBL GEMs Nocardia miyunensis NBRC 108239: Citric Acid Cycle
Organism: Nocardia miyunensis NBRC 108239
16 reactions and 24 genes.
The model file names no subsystems; reactions are grouped by the subsystem or pathway that their identifiers have in BiGG, VMH, KEGG or MetaCyc, so a group may be only a fragment of its pathway.

reaction | equation | compartment | EC | gene rule | PMID
AKGDb: Oxoglutarate dehydrogenase (dihydrolipoamide S-succinyltransferase) | CoA + S Succinyldihydrolipoamide => Succinyl-CoA + Dihydrolipoamide | cytosol | 2.3.1.61 | WP_067683154.1 | -
SUCOAS: Succinyl-CoA synthetase (ADP-forming) | ATP + CoA + Succinate <=> ADP + Phosphate + Succinyl-CoA | cytosol | 6.2.1.5 | WP_067672211.1 and WP_067672214.1 | -
FRD3: Fumarate reductase | 2-Demethylmenaquinol 8 + Fumarate => 2-Demethylmenaquinone 8 + Succinate | cytosol | 1.3.99.1 | (WP_067673956.1 and WP_067673958.1 and WP_067673960.1 and WP_067673962.1) or (WP_067673958.1 and WP_067673960.1 and WP_067673962.1 and WP_067676568.1) or (WP_067673958.1 and WP_067673960.1 and WP_067673962.1 and WP_084531750.1) | -
FUM: Fumarase | Fumarate + H2O <=> L-Malate | cytosol | 4.2.1.2 | WP_067666353.1 or WP_067681878.1 | -
MDH: Malate dehydrogenase | L-Malate + NAD+ <=> H+ + NADH + Oxaloacetate | cytosol | 1.1.1.37 | WP_067666637.1 or WP_067683107.1 or WP_084530599.1 | -
CS: Citrate synthase | Acetyl-CoA + H2O + Oxaloacetate => Citrate + CoA + H+ | cytosol | 2.3.3.3 | WP_067670017.1 or WP_067676504.1 or WP_084531190.1 | -
ACONT: Aconitase | Citrate <=> Isocitrate | cytosol | 4.2.1.3 | WP_067683714.1 | -
ACONTb: Aconitase (half-reaction B, Isocitrate hydro-lyase) | Cis-Aconitate + H2O <=> Isocitrate | cytosol | 4.2.1.3 | WP_067671122.1 | -
ICDHyr: Isocitrate dehydrogenase (NADP) | Isocitrate + NADP+ <=> 2-Oxoglutarate + CO2 + NADPH | cytosol | 1.1.1.42 | WP_067673904.1 | -
OXGDC: 2 oxoglutarate decarboxylase | 2-Oxoglutarate + H+ => CO2 + Succinic semialdehyde | cytosol | 4.1.1.71 | WP_084530813.1 | -
ACONTa: Aconitase (half-reaction A, Citrate hydro-lyase) | Citrate <=> Cis-Aconitate + H2O | cytosol | 4.2.1.3 | WP_067671122.1 | -
CITL: Citrate lyase | Citrate => Acetate + Oxaloacetate | cytosol | 4.1.3.6 | WP_067680897.1 | -
MDH2: Malate dehydrogenase (ubiquinone 8 as acceptor) | L-Malate + Ubiquinone-8 => Oxaloacetate + Ubiquinol-8 | cytosol | - | WP_067676261.1 | -
MDH3: Malate dehydrogenase (menaquinone 8 as acceptor) | L-Malate + Menaquinone 8 => Menaquinol 8 + Oxaloacetate | cytosol | - | WP_067676261.1 | -
FRD2: Fumarate reductase | Fumarate + Menaquinol 8 => Menaquinone 8 + Succinate | cytosol | - | (WP_067673956.1 and WP_067673958.1 and WP_067673960.1 and WP_067673962.1) or (WP_067673958.1 and WP_067673960.1 and WP_067673962.1 and WP_067676568.1) or (WP_067673958.1 and WP_067673960.1 and WP_067673962.1 and WP_084531750.1) | -
SUCD1: Succinate dehydrogenase | FADH2 + Fumarate => FAD + Succinate | cytosol | 1.3.5.1 | WP_067664450.1 or (WP_067673956.1 and WP_067673958.1 and WP_067673960.1 and WP_067673962.1) or (WP_067673958.1 and WP_067673960.1 and WP_067673962.1 and WP_067676568.1) or (WP_067673958.1 and WP_067673960.1 and WP_067673962.1 and WP_084531750.1) | -